One subsystem of EMBL GEMs Desulfotomaculum alcoholivorax DSM 16058, a genome-scale metabolic model of Desulfotomaculum alcoholivorax DSM 16058: 14 reactions and 13 genes.
The model file names no subsystems; reactions are grouped by the subsystem or pathway that their identifiers have in BiGG, VMH, KEGG or MetaCyc, so a group may be only a fragment of its pathway.

- Allantoate + H2O ⇌ (-)-Ureidoglycolate + Urea in the cytosol. Allantoate amidinohydrolase  reversible (EC 3.5.3.4), no gene assigned.
- ATP + Alpha-D-Ribose 5-phosphate ⇌ AMP + H+ + 5-Phospho-alpha-D-ribose 1-diphosphate in the cytosol. Phosphoribosylpyrophosphate synthetase (EC 2.7.6.1), encoded by WP_027364285.1.
- ATP + 5-Phospho-alpha-D-ribose 1-diphosphate → Diphosphate + 1-(5-Phosphoribosyl)-ATP in the cytosol. ATP phosphoribosyltransferase (EC 2.4.2.17), encoded by WP_027366206.1.
- H2O + 1-(5-Phosphoribosyl)-ATP → H+ + Diphosphate + 1-(5-Phosphoribosyl)-AMP in the cytosol. Phosphoribosyl-ATP pyrophosphatase (EC 3.6.1.31), encoded by WP_027363282.1.
- H2O + 1-(5-Phosphoribosyl)-AMP → 1-(5-Phosphoribosyl)-5-[(5-phosphoribosylamino)methylideneamino]imidazole-4-carboxamide in the cytosol. Phosphoribosyl-AMP cyclohydrolase (EC 3.5.4.19), encoded by WP_027363282.1.
- 1-(5-Phosphoribosyl)-5-[(5-phosphoribosylamino)methylideneamino]imidazole-4-carboxamide ⇌ 5-[(5-phospho-1-deoxyribulos-1-ylamino)methylideneamino]-1-(5-phosphoribosyl)imidazole-4-carboxamide in the cytosol. 1-(5-phosphoribosyl)-5-[(5-phosphoribosylamino)methylideneamino)imidazole-4-carboxamide isomerase (EC 5.3.1.16), encoded by WP_027363284.1.
- L-Glutamine + 5-[(5-phospho-1-deoxyribulos-1-ylamino)methylideneamino]-1-(5-phosphoribosyl)imidazole-4-carboxamide → 5-Amino-1-(5-Phospho-D-ribosyl)imidazole-4-carboxamide + D-erythro-1-(Imidazol-4-yl)glycerol 3-phosphate + L-Glutamate + H+ in the cytosol. Imidazole-glycerol-3-phosphate synthase (EC 4.1.3.-), encoded by WP_027363283.1 or (WP_027363283.1 and WP_027363285.1).
- D-erythro-1-(Imidazol-4-yl)glycerol 3-phosphate → H2O + 3-(Imidazol-4-yl)-2-oxopropyl phosphate in the cytosol. Imidazoleglycerol-phosphate dehydratase (EC 4.2.1.19), encoded by WP_027363286.1.
- L-Glutamate + 3-(Imidazol-4-yl)-2-oxopropyl phosphate → 2-Oxoglutarate + L-Histidinol phosphate in the cytosol. Histidinol-phosphate transaminase (EC 2.6.1.9), encoded by WP_027363287.1.
- H2O + L-Histidinol phosphate → L-Histidinol + Phosphate in the cytosol. Histidinol-phosphatase (EC 3.1.3.15), encoded by WP_027366037.1.
- H2O + L-Histidinol + 2 NAD+ → 3 H+ + L-Histidine + 2 NADH in the cytosol. Histidinol dehydrogenase (EC 1.1.1.23), encoded by WP_027363288.1.
- L-Histidine → Ammonium + Urocanate in the cytosol. Histidase r (EC 4.3.1.3), encoded by WP_051273747.1.
- H2O + Urocanate → 4-Imidazolone-5-propanoate in the cytosol. Urocanase (EC 4.2.1.49), encoded by WP_027366107.1.
- H2O + 4-Imidazolone-5-propanoate → H+ + N-Formimidoyl-L-glutamate in the cytosol. Imidazolonepropionase (EC 3.5.2.7), encoded by WP_027366103.1.

Subsystem: Histidine metabolism